Organism: Photobacterium swingsii. Proteins placed by automatic annotation (unreviewed entries).

Member: preQ1 synthase (EC 1.7.1.13). Genes: queF (C9I94_21920, A0A0J8VA33)
  7-aminomethyl-7-carbaguanine + 2 NADP(+) = 7-cyano-7-carbaguanine + 2 NADPH + 3 H(+) [RHEA:13409]
Member: tRNA-guanosine(34) preQ1 transglycosylase (EC 2.4.2.29). Genes: tgt (C9I94_12380, A0A0J8Y0U1)
  7-aminomethyl-7-carbaguanine + guanosine(34) in tRNA = 7-aminomethyl-7-carbaguanosine(34) in tRNA + guanine [RHEA:24104]
Member: S-adenosylmethionine:tRNA ribosyltransferase-isomerase (EC 2.4.99.17). Genes: queA (C9I94_12385, A0A0J8VCQ7)
  7-aminomethyl-7-carbaguanosine(34) in tRNA + S-adenosyl-L-methionine = epoxyqueuosine(34) in tRNA + adenine + L-methionine + 2 H(+) [RHEA:32155]
Member: epoxyqueuosine reductase (EC 1.17.99.6). Genes: queG (C9I94_24060, A0A2T3NSC7)
  epoxyqueuosine(34) in tRNA + AH2 = queuosine(34) in tRNA + A + H2O [RHEA:32159]

Pathway: tRNA-queuosine biosynthesis (trna modification) in Photobacterium swingsii.
